A KEGG organism pathway
Organism: Methanolobus zinderi (Prokaryotes > Archaea > Methanobacteriota > Methanolobus)
The steps and any description are KEGG's general ones. This genome's genes are matched to them by orthology.
Only part of this genome's gene assignments is listed here.

[Reactions]
* UDP-glucose <=> UDP-glucuronate. UDP-glucose + H2O + 2 NAD+ <=> UDP-glucuronate + 2 NADH + 2 H+ (R00286, EC 1.1.1.22). Catalysed by UDPglucose 6-dehydrogenase: HWN40_12905.
* D-Glucose 1-phosphate => UDP-glucose. UTP + D-Glucose 1-phosphate <=> Diphosphate + UDP-glucose (R00289, EC 2.7.7.9). Catalysed by UTP--glucose-1-phosphate uridylyltransferase: galU (HWN40_02840).
* 4-Deoxy-L-threo-hex-4-enopyranuronate <=> 5-Dehydro-4-deoxy-D-glucuronate (R13196, EC 4.2.99.25). Catalysed by unsaturated pyranuronate lyase: HWN40_09530.
* D-Ribulose 1-phosphate <=> Glycerone phosphate + Glycolaldehyde (R12696, EC 4.1.2.17). Catalysed by L-fuculose-phosphate aldolase: HWN40_10755.

The pathway described above: Pentose and glucuronate interconversions - Methanolobus zinderi
KEGG pathway mzi00040
Class: Metabolism > Carbohydrate metabolism
